# Protein export - Blattabacterium punctulatus
KEGG pathway bpun03060
Organism: Blattabacterium punctulatus (Prokaryotes > Bacteria > Bacteroidota > Blattabacterium)
Derived from the reference map by orthology, which does not show that the pathway is active here.
Only part of this genome's gene assignments is listed here.
Class: Genetic Information Processing > Folding, sorting and degradation

The protein export is the active transport of proteins from the cytoplasm to the exterior of the cell, or to the periplasmic compartment in Gram-negative bacteria. The sec dependent pathway is the general protein export system that transports newly synthesized proteins into or across the cell membrane. The translocation channel is formed from a conserved trimeric membrane protein complex, called the Sec61/SecY complex. The twin-arginine translocation (Tat) pathway is another protein transport system that transports folded proteins in bacteria, archaea, and chloroplasts. Many Tat systems comprise three functionally different membrane proteins, TatA, TatB, and TatC, but TatA and TatE seem to have overlapping functions, with TatA having by far the more important role.

## Genes
DM780_00830: preprotein translocase subunit SecE [K03073]
secG (DM780_00985): preprotein translocase subunit SecG [K03075]
DM780_01245: preprotein translocase subunit SecY [K03076]
yajC (DM780_00950): preprotein translocase subunit YajC [K03210]
DM780_00445: protein translocase subunit SecDF [K12257]
